UDP-N-acetyl-alpha-D-glucosamine biosynthesis in Lacicoccus alkaliphilus DSM 16010

Class: Nucleotide-sugar biosynthesis. Proteins placed by automatic annotation (unreviewed entries).

Sub-pathway: UDP-N-acetyl-alpha-D-glucosamine from N-acetyl-alpha-D-glucosamine 1-phosphate
Step 1 of 1: UDP-N-acetylglucosamine diphosphorylase (EC 2.7.7.23); glucosamine-1-phosphate N-acetyltransferase (EC 2.3.1.157). Genes: glmU (SAMN02745189_02439, A0A1M7K3B1)
  N-acetyl-alpha-D-glucosamine 1-phosphate + UTP + H(+) = UDP-N-acetyl-alpha-D-glucosamine + diphosphate [RHEA:13509]
  alpha-D-glucosamine 1-phosphate + acetyl-CoA = N-acetyl-alpha-D-glucosamine 1-phosphate + CoA + H(+) [RHEA:13725]
